Organism: Rattus norvegicus (translated from human by orthology)
Evidence: text mining, prediction, high-throughput screens or automatic expansion of pathway diagrams; not curated as such by hand

Text-mined or predicted regulation:
Transcription factors without a cited paper, each regulates transcription of [this gene product]: A0A8I5ZMQ8, E2f4, Ets1 [PAZAR, DoRothEA confidence D]; A6HRJ3, A6HTZ6, A6IQQ6, A6KIC0, Arid2, Bcl6, Creb3l1, Esr2, Etv4, Hbp1, Irf9, Kdm5b, Klf5, Maf, Maz, Mbd3, Mynn, Nr2f6, Prdm14, Rxra, Sox13, Tbp, Tfdp1, Tgif2, Zeb1, Zhx2, Zkscan1 [ReMap, DoRothEA confidence D]; A6IXY6, Fosl2, Jund, Taf1, Zfp263 [ENCODE-proximal]; A6KC47 [ARACNe-GTEx, PAZAR, DoRothEA confidence D]; Bhlhe40, E2f6 [JASPAR, ReMap, DoRothEA confidence C]; Cebpd, Mnt [ARACNe-GTEx, ReMap, DoRothEA confidence C]; Cux1, Mbd2, Srebf2, Tcf3 [HOCOMOCO, ReMap, DoRothEA confidence C]; Egr1 [PAZAR, ReMap, DoRothEA confidence B]; Ep300 [ENCODE-distal, ENCODE-proximal]; Esr1, Foxa1, Hnf4a [ENCODE-proximal, PAZAR, DoRothEA confidence D]; Hnf4g, Zbtb7a [ENCODE-proximal, ReMap, DoRothEA confidence D]; Rara [ARACNe-GTEx, HOCOMOCO, ReMap, DoRothEA confidence B]; Tfap2c [HOCOMOCO, PAZAR, DoRothEA confidence C]

Target: Slc16a3
Identifier: O35910
Protein name: Monocarboxylate transporter 4